Valine, leucine and isoleucine degradation in Methylocystis parvus OBBP
Subsystem of EMBL GEMs Methylocystis parvus OBBP, a genome-scale metabolic model of Methylocystis parvus OBBP. It holds 7 reactions and 7 genes.
The model file names no subsystems; reactions are grouped by the subsystem or pathway that their identifiers have in BiGG, VMH, KEGG or MetaCyc, so a group may be only a fragment of its pathway.

1. 3-hydroxyacyl-CoA dehydratase (3-hydroxyisobutyryl-CoA) (mitochondria), EC 4.2.1.17
   H2O + 2-Methylprop-2-enoyl-CoA → (S)-3-Hydroxyisobutyryl-CoA  (cytosol)

2. 2 Methylprop 2 enoyl CoA  2 Methylbut 2 enoyl CoA, EC 4.2.1.17
   H2O + Trans-2-Methylbut-2-enoyl-CoA ⇌ (S)-3-Hydroxy-2-methylbutyryl-CoA  (cytosol)
   Genes: WP_016918392.1 or WP_016919802.1

3. 3 hydroxyacyl CoA dehydrogenase  2 Methylacetoacetyl CoA, EC 1.1.1.35
   NAD+ + (S)-3-Hydroxy-2-methylbutyryl-CoA ⇌ H+ + NADH + 2-Methyl-3-acetoacetyl-CoA  (cytosol)

4. 2-Methylacetyl-CoA thiolase, EC 2.3.1.9
   CoA + 2-Methyl-3-acetoacetyl-CoA → Acetyl-CoA + Propanoyl-CoA  (cytosol)
   Genes: WP_016918793.1

5. 2-oxoisovalerate dehydrogenase (acylating; 4-methyl-2-oxopentaoate), EC 1.2.1.25
   4-Methyl-2-oxopentanoate + CoA + NAD+ → CO2 + NADH + Isovaleryl-CoA  (cytosol)
   Genes: WP_016918245.1 and WP_016918246.1 and WP_016918247.1 and WP_016919888.1

6. 2-oxoisovalerate dehydrogenase (acylating; 3-methyl-2-oxobutanoate), EC 1.2.1.25
   3-Methyl-2-oxobutanoate + CoA + NAD+ → CO2 + NADH + Isobutyryl-CoA  (cytosol)
   Genes: WP_016918245.1 and WP_016918246.1 and WP_016918247.1 and WP_016919888.1

7. 2-oxoisovalerate dehydrogenase (acylating; 3-methyl-2-oxopentanoate), EC 1.2.1.25
   (S)-3-Methyl-2-oxopentanoate + CoA + NAD+ → CO2 + NADH + 2-Methylbutanoyl-CoA  (cytosol)
   Genes: WP_016918245.1 and WP_016918246.1 and WP_016918247.1 and WP_016919888.1

Genes: WP_016918392.1, WP_016919802.1, WP_016918793.1, WP_016918245.1, WP_016918246.1, WP_016918247.1, WP_016919888.1